Zeatin biosynthesis in Mobiluncus curtisii subsp holmesii ATCC 35242
Subsystem of AGORA2 Mobiluncus curtisii subsp holmesii ATCC 35242, a genome-scale metabolic model of Mobiluncus curtisii subsp holmesii ATCC 35242, version 2.01. It holds 3 reactions and 3 genes.
Reactions are grouped by the subsystem they have in other AGORA2 strains.

1. 2-Isopentenyl-diphosphate:ATP delta2-isopentenyltransferase
   ATP + Dimethylallyl diphosphate + H+ <=> Isopentenyladenosine-5-triphosphate + Diphosphate  (cytoplasm)
   Genes: WP_004008370.1 or HMPREF0576_RS00550

2. O-Acetyl-L-serine acetate-lyase (adding N6-substituted adenine)
   O-Acetyl-L-serine + trans-Zeatin <=> Acetate + H+ + Lupinate  (cytoplasm)
   Genes: WP_004010602.1

3. 2-Isopentenyl-diphosphate:ADP delta2-isopentenyltransferase
   ADP + Dimethylallyl diphosphate + H+ <=> Isopnetenyladenosine-5-diphosphate + Diphosphate  (cytoplasm)
   Genes: WP_004008370.1 or HMPREF0576_RS00550